Fatty acid beta-oxidation in Robiginitalea myxolifaciens

Class: Lipid metabolism. Proteins placed by automatic annotation (unreviewed entries).

Member: 3-hydroxyacyl-CoA dehydrogenase (EC 1.1.1.35). Genes: SAMN04490243_0069 (A0A1I6FMR1)
  a (3S)-3-hydroxyacyl-CoA + NAD(+) = a 3-oxoacyl-CoA + NADH + H(+) [RHEA:22432]
